Lelliottia_amnigena_S30_bc30_testmultiplegenomes (TheMEMOLab/SalmonMicrobialGenomeAtlas_SMGA): Cysteine and methionine metabolism
Organism: Lelliottia amnigena
30 reactions and 31 genes.
The model file names no subsystems; reactions are grouped by the subsystem or pathway that their identifiers have in BiGG, VMH, KEGG or MetaCyc, so a group may be only a fragment of its pathway.

reaction | equation | compartment | EC | gene rule | PMID
acetyl CoA L serine O acetyltransferase | Acetyl-CoA + L-Serine => Coenzyme A + O-Acetyl-L-serine | cytosol | 2.3.1.30 | Lelliottia_amnigena_S30_bc30__testmultiplegenomes.RAST.CDS.1982 | -
O3 acetyl L serine hydrogen sulfide 2 amino 2 carboxyethyltransferase | O-Acetyl-L-serine + Hydrogen sulfide => Acetate + L-Cysteine | cytosol | 2.5.1.47, 2.5.1.65 | Lelliottia_amnigena_S30_bc30__testmultiplegenomes.RAST.CDS.3517 or Lelliottia_amnigena_S30_bc30__testmultiplegenomes.RAST.CDS.3523 | -
O3 Acetyl L serine acetate lyase adding hydrogen sulfide | O-Acetyl-L-serine + Thiosulfate <=> H+ + Acetate + S-Sulfo-L-cysteine | cytosol | 2.5.1.47, 2.5.1.48 | Lelliottia_amnigena_S30_bc30__testmultiplegenomes.RAST.CDS.3517 | -
O Acetyl L homoserine succinate lyase adding cysteine | L-Cysteine + O Acetyl L homoserine <=> H+ + Acetate + L-Cystathionine | cytosol | 2.5.1.48 | Lelliottia_amnigena_S30_bc30__testmultiplegenomes.RAST.CDS.2270 | -
RXN 721d | L-Cysteine + O Acetyl L homoserine <=> H+ + Acetate + L-Cystathionine | cytosol | - | Lelliottia_amnigena_S30_bc30__testmultiplegenomes.RAST.CDS.2270 | -
O Succinyl L homoserine succinate lyase adding cysteine | L-Cysteine + O-Succinyl-L-homoserine <=> H+ + Succinate + L-Cystathionine | cytosol | 2.5.1.48, 4.2.99.9 | Lelliottia_amnigena_S30_bc30__testmultiplegenomes.RAST.CDS.2270 | -
L Cysteine hydrogen sulfide lyase deaminating pyruvate forming | H2O + L-Cysteine => H+ + Ammonium + Pyruvate + Hydrogen sulfide | cytosol | 4.1.99.1, 4.4.1.1, 4.4.1.28 | Lelliottia_amnigena_S30_bc30__testmultiplegenomes.RAST.CDS.277 | -
D cysteine sulfide lyase deaminating pyruvate forming | H2O + D-Cysteine <=> H+ + Ammonium + Pyruvate + Hydrogen sulfide | cytosol | 4.4.1.15 | Lelliottia_amnigena_S30_bc30__testmultiplegenomes.RAST.CDS.4018 | -
O4 succinyl L homoserine hydrogen sulfide S 3 amino 3 carboxypropyltransferase | Hydrogen sulfide + O-Succinyl-L-homoserine => L-Homocysteine + Succinate | cytosol | 2.5.1.-, 2.5.1.48 | Lelliottia_amnigena_S30_bc30__testmultiplegenomes.RAST.CDS.2270 | -
S Adenosyl L methionine L homocysteine S methyltransferase | S-Adenosyl-L-methionine + L-Homocysteine => H+ + L-Methionine + S-Adenosyl-L-homocysteine | cytosol | 2.1.1.10 | Lelliottia_amnigena_S30_bc30__testmultiplegenomes.RAST.CDS.1269 | -
S Adenosyl L homocysteine hydrolase | H2O + S-Adenosyl-L-homocysteine => Adenosine + L-Homocysteine | cytosol | 3.3.1.1 | unknown gene | -
5 Methyltetrahydrofolate L homocysteine S methyltransferase | L-Homocysteine + 5-Methyltetrahydrofolate <=> L-Methionine + 5,6,7,8-Tetrahydrofolate | cytosol | 2.1.1.13 | Lelliottia_amnigena_S30_bc30__testmultiplegenomes.RAST.CDS.1875 | -
ATP L methionine S adenosyltransferase | ATP + H2O + L-Methionine => H+ + Phosphate + Diphosphate + S-Adenosyl-L-methionine | cytosol | 2.5.1.6 | Lelliottia_amnigena_S30_bc30__testmultiplegenomes.RAST.CDS.3022 | -
S adenosyl L methionine carboxy lyase 5 deoxy 5 adenosyl3 aminopropylmethylsulfonium forming | H+ + S-Adenosyl-L-methionine => CO2 + S-Adenosylmethioninamine | cytosol | 4.1.1.50 | Lelliottia_amnigena_S30_bc30__testmultiplegenomes.RAST.CDS.1388 | -
S adenosylmethioninamine putrescine 3 aminopropyltransferase | S-Adenosylmethioninamine + Putrescine => H+ + 5-Methylthioadenosine + Spermidine | cytosol | 2.5.1.16 | Lelliottia_amnigena_S30_bc30__testmultiplegenomes.RAST.CDS.1387 | -
Methylthioadenosine methylthioribohydrolase | H2O + 5-Methylthioadenosine <=> Adenine + 5-Methylthio-D-ribose | cytosol | 3.2.2.16, 3.2.2.9 | Lelliottia_amnigena_S30_bc30__testmultiplegenomes.RAST.CDS.1355 and Lelliottia_amnigena_S30_bc30__testmultiplegenomes.RAST.CDS.1355 | -
ATP S5 methyl 5 thio D ribose 1 phosphotransferase | ATP + 5-Methylthio-D-ribose => H+ + ADP + 5-Methylthio-5-deoxy-D-ribose 1-phosphate | cytosol | 2.7.1.100 | Lelliottia_amnigena_S30_bc30__testmultiplegenomes.RAST.CDS.973 | -
5 Methylthio 5 deoxy D ribose 1 phosphate ketol isomerase | 5-Methylthio-5-deoxy-D-ribose 1-phosphate <=> 5-Methylthio-5-deoxy-D-ribulose 1-phosphate | cytosol | 5.3.1.23 | Lelliottia_amnigena_S30_bc30__testmultiplegenomes.RAST.CDS.972 | -
S methyl 5 thio D ribulose 1 phosphate hydro lyase | 5-Methylthio-5-deoxy-D-ribulose 1-phosphate => H2O + 2,3-diketo-5-methylthio-1-phosphopentane | cytosol | 4.2.1.109 | Lelliottia_amnigena_S30_bc30__testmultiplegenomes.RAST.CDS.967 | -
2 3 diketo 5 methylthiopentyl 1 phosphate keto enol isomerase | 2,3-diketo-5-methylthio-1-phosphopentane <=> 2-Hydroxy-3-keto-5-methylthiopentenyl-1-phosphate | cytosol | 3.1.3.77, 5.3.2.5 | Lelliottia_amnigena_S30_bc30__testmultiplegenomes.RAST.CDS.968 | -
2 hydroxy 5 methylthio 3 oxopent 1 enyl phosphate phosphohydrolase | H2O + 2-Hydroxy-3-keto-5-methylthiopentenyl-1-phosphate => Phosphate + 1,2-Dihydroxy-5-(methylthio)pent-1-en-3-one | cytosol | 3.1.3.77, 3.1.3.87 | Lelliottia_amnigena_S30_bc30__testmultiplegenomes.RAST.CDS.968 | -
1 2 dihydroxy 5 methylthiopent 1 en 3 one oxygen oxidoreductase formate forming | O2 + 1,2-Dihydroxy-5-(methylthio)pent-1-en-3-one => 2 H+ + Formate + 2-keto-4-methylthiobutyrate | cytosol | 1.13.11.54 | Lelliottia_amnigena_S30_bc30__testmultiplegenomes.RAST.CDS.969 | -
R07396 | L-Glutamate + 2-keto-4-methylthiobutyrate <=> 2-Oxoglutarate + L-Methionine | cytosol | 2.6.1.5, 2.6.1.57 | Lelliottia_amnigena_S30_bc30__testmultiplegenomes.RAST.CDS.966 | -
L Cysteine 2 oxoglutarate aminotransferase | 2-Oxoglutarate + L-Cysteine <=> L-Glutamate + Mercaptopyruvate | cytosol | 2.6.1.1, 2.6.1.3 | Lelliottia_amnigena_S30_bc30__testmultiplegenomes.RAST.CDS.1008 or Lelliottia_amnigena_S30_bc30__testmultiplegenomes.RAST.CDS.1157 or Lelliottia_amnigena_S30_bc30__testmultiplegenomes.RAST.CDS.4695 or Lelliottia_amnigena_S30_bc30__testmultiplegenomes.RAST.CDS.1571 or Lelliottia_amnigena_S30_bc30__testmultiplegenomes.RAST.CDS.1009 or Lelliottia_amnigena_S30_bc30__testmultiplegenomes.RAST.CDS.1145 or Lelliottia_amnigena_S30_bc30__testmultiplegenomes.RAST.CDS.652 | -
5 Methyltetrahydropteroyltri L glutamate L homocysteine S methyltransferase | L-Homocysteine + 5mthglu <=> L-Methionine + thglu | cytosol | 2.1.1.14 | Lelliottia_amnigena_S30_bc30__testmultiplegenomes.RAST.CDS.2345 or Lelliottia_amnigena_S30_bc30__testmultiplegenomes.RAST.CDS.4450 | -
L methionine oxidized thioredoxin S oxidoreductase | H2O + L-Methionine + Oxidized thioredoxin <=> Reduced thioredoxin + L-Methionine Sulfoxide | cytosol | 1.8.4.13, 1.8.4.14 | Lelliottia_amnigena_S30_bc30__testmultiplegenomes.RAST.CDS.1693 or Lelliottia_amnigena_S30_bc30__testmultiplegenomes.RAST.CDS.4138 | -
5 methylthio 2 3 dioxopentyl phosphate phosphohydrolase isomerizing | H2O + 2,3-diketo-5-methylthio-1-phosphopentane => Phosphate + 1,2-Dihydroxy-5-(methylthio)pent-1-en-3-one | cytosol | 3.1.3.77 | Lelliottia_amnigena_S30_bc30__testmultiplegenomes.RAST.CDS.968 | -
S Adenosyl L homocysteine homocysteinylribohydrolase | H2O + S-Adenosyl-L-homocysteine <=> Adenine + S-Ribosyl-L-homocysteine | cytosol | 3.2.2.9 | Lelliottia_amnigena_S30_bc30__testmultiplegenomes.RAST.CDS.1355 | -
Succinyl CoA L homoserine O succinyltransferase | Succinyl-CoA + L-Homoserine => Coenzyme A + O-Succinyl-L-homoserine | cytosol | 2.3.1.46 | Lelliottia_amnigena_S30_bc30__testmultiplegenomes.RAST.CDS.1881 or Lelliottia_amnigena_S30_bc30__testmultiplegenomes.RAST.CDS.1880 | -
O Succinyl L homoserine succinate lyase deaminating 2 oxobutanoate forming | H2O + O-Succinyl-L-homoserine => H+ + Ammonium + Succinate + 2-Oxobutanoate | cytosol | 2.5.1.48, 4.3.1.- | Lelliottia_amnigena_S30_bc30__testmultiplegenomes.RAST.CDS.2270 | -